2850323.3 (emmamglass/ProbioticsAndWomensHealth): Nicotinate and nicotinamide metabolism
Organism: Diplocloster agilis
16 reactions and 26 genes.
The model file names no subsystems; reactions are grouped by the subsystem or pathway that their identifiers have in BiGG, VMH, KEGG or MetaCyc, so a group may be only a fragment of its pathway.
Gene identifiers with a prefix, such as fbu:UJ101_01611, appear to be sequence matches in KEGG and can belong to other species.

- H2O + NAD → AMP + 2 H+ + Nicotinamide ribonucleotide in the cytosol. NAD diphosphatase (EC 3.6.1.22, 3.6.1.9), encoded by fbu:UJ101_01611 or arf:AR1Y2_0359.
- Nicotinamide ribonucleotide + H2O ⇌ Nicotinate ribonucleotide + NH3 in the cytosol. Nicotinamide-D-ribonucleotide amidohydrolase (EC 3.5.1.42), encoded by cso:CLS_26820.
- ATP + Nicotinate ribonucleotide → Deamido-NAD + PPi in the cytosol. Atp:Nicotinamide-Nucleotide Adenylyltransferase, Nucleus (EC 2.7.7.1, 2.7.7.18), encoded by bpro:PMF13cell1_03996 or bfi:CIY_18840 or mul:MUL_3692.
- H2O + Deamido-NAD ⇌ AMP + 2 H+ + Nicotinate ribonucleotide in the cytosol. Deamino-NAD+ nucleotidohydrolase (EC 3.6.1.22, 3.6.1.9), encoded by fbu:UJ101_01611 or arf:AR1Y2_0359.
- H2O + Nicotinate ribonucleotide → Nicotinate D-ribonucleoside + Phosphate in the cytosol. Nicotinate D-ribonucleotide phosphohydrolase (EC 3.1.3.5), encoded by gpa:GPA_27650 or bpro:PMF13cell1_04066 or emt:CPZ25_014430 or blm:BLLJ_1425 or bih:BIP78_1623 or elm:ELI_2095.
- Nicotinate D-ribonucleoside + Phosphate ⇌ H+ + Niacin + Ribose 1-phosphate in the cytosol. Nicotinate D-ribonucleoside:orthophosphate ribosyltransferase (EC 2.4.2.1), encoded by anr:Ana3638_17820.
- Nicotinamide + H2O ⇌ Niacin + NH3 in the cytosol. Nicotinamidase (EC 3.5.1.19, 3.5.1.4), encoded by gfe:Gferi_26155 or lacy:A4V08_04840.
- PPi + Nicotinate ribonucleotide ⇌ PRPP + Niacin in the cytosol. Nicotinate Phosphoribosyltransferase (EC 2.4.2.11), encoded by csci:HDCHBGLK_01425 or aaxa:NCTC10138_01451.
- Phosphate + N-Ribosylnicotinamide ⇌ H+ + Nicotinamide + Ribose 1-phosphate in the cytosol. N-Ribosylnicotinamide:orthophosphate ribosyltransferase (EC 2.4.2.1), encoded by anr:Ana3638_17820.
- H2O + ATP + L-Glutamine + Deamido-NAD → NAD + PPi + AMP + L-Glutamate + 2 H+ in the cytosol. Nad(+) Synthase (Glutamine-Hydrolysing) (EC 6.3.5.1), encoded by rho:RHOM_04490.
- ATP + Nicotinamide ribonucleotide ⇌ NAD + PPi in the cytosol. Atp:Nicotinamide-Nucleotide Adenylyltransferase, Nucleus (EC 2.7.7.1, 2.7.7.18), encoded by bpro:PMF13cell1_03996 or bfi:CIY_18840 or mul:MUL_3692.
- H2O + Nicotinamide ribonucleotide ⇌ N-Ribosylnicotinamide + Phosphate in the cytosol. Nicotinamide ribonucleotide phosphohydrolase (EC 3.1.3.5), encoded by gpa:GPA_27650 or bpro:PMF13cell1_04066 or emt:CPZ25_014430 or blm:BLLJ_1425 or bih:BIP78_1623 or elm:ELI_2095.
- H2O + N-Ribosylnicotinamide → beta-D-Ribofuranose + H+ + Nicotinamide in the cytosol. N-ribosylnicotinamide ribohydrolase (EC 3.2.2.-, 3.2.2.1), encoded by gvh:HMPREF9231_0670 or mas:Mahau_0413 or cohn:KCTCHS21_58260 or amic:Ami3637_07340 or pmq:PM3016_2133.
- 2,5-Dihydroxypyridine + O2 → N-Formyl maleamic acid + H+ in the cytosol. 2,5-Dihydroxypyridine:Oxygen 5,6-Oxidoreductase (EC 1.13.11.9), encoded by has:Halsa_0295.
- Iminoaspartate + Glycerone-phosphate → Quinolinate + 2 H2O + Phosphate + H+ in the cytosol. Quinolinate Synthase (EC 2.5.1.72), encoded by saga:M5M_19155.
- ATP + NAD ⇌ NADP + ADP + H+ in the cytosol. Rxnbwi-19.X (EC 2.7.1.23), encoded by blau:DQQ01_06050.

Genes: gfe:Gferi_26155, lacy:A4V08_04840, cso:CLS_26820, bpro:PMF13cell1_03996, bfi:CIY_18840, mul:MUL_3692, gpa:GPA_27650, bpro:PMF13cell1_04066, emt:CPZ25_014430, blm:BLLJ_1425, bih:BIP78_1623, elm:ELI_2095, gvh:HMPREF9231_0670, mas:Mahau_0413, cohn:KCTCHS21_58260, amic:Ami3637_07340, pmq:PM3016_2133, csci:HDCHBGLK_01425, aaxa:NCTC10138_01451, fbu:UJ101_01611, arf:AR1Y2_0359, has:Halsa_0295, saga:M5M_19155, blau:DQQ01_06050, anr:Ana3638_17820, rho:RHOM_04490